One subsystem of 1547448.3 (emmamglass/ProbioticsAndWomensHealth), a genome-scale metabolic model of Arachnia rubra: 22 reactions and 20 genes.
The model file names no subsystems; reactions are grouped by the subsystem or pathway that their identifiers have in BiGG, VMH, KEGG or MetaCyc, so a group may be only a fragment of its pathway.
Identifiers like ppc:HMPREF9154_2991 are KEGG genes, often of other species, which seem to stand in for this genome's matching genes.

1. (R)-2-hydroxyacid:NAD+ oxidoreductase, EC 1.1.1.272, 1.1.1.337
   NAD + (2R)-3-Sulfolactate <=> NADH + H+ + 3-Sulfopyruvate  (cytosol)
   Genes: ppc:HMPREF9154_2991 or ppc:HMPREF9154_2106

2. L-Cystine L-Cysteine-Lyase (Deaminating), EC 4.4.1.1, 4.4.1.8
   L-Cystine + H2O <=> Thiocysteine + NH3 + Pyruvate  (cytosol)
   Genes: tez:BKM78_06195 or ppc:HMPREF9154_2862

3. 3-Mercaptopyruvate:cyanide sulfurtransferase, EC 2.8.1.2
   Sulfite + Mercaptopyruvate <=> Pyruvate + H2S2O3  (cytosol)
   Genes: bri:FDF13_08965

4. Homoserine O-Succinyltransferase, EC 2.3.1.46
   Succinyl-CoA + L-Homoserine => O-Succinyl-L-homoserine + CoA  (cytosol)
   Genes: pbas:SMSP2_01647 or ppc:HMPREF9154_1589

5. METBALT-RXN, EC 2.5.1.48, 4.3.1.-
   H2O + O-Succinyl-L-homoserine => NH3 + Succinate + H+ + 2-Oxobutyrate  (cytosol)
   Genes: tes:BW730_11745

6. O-Succinylhomoserine (Thiol)-Lyase, EC 2.5.1.48, 4.2.99.9
   L-Cysteine + O-Succinyl-L-homoserine => Succinate + H+ + (2R)-2-azaniumyl-4-{[(2R)-2-azaniumyl-2-carboxylatoethyl]sulfanyl}butanoate  (cytosol)
   Genes: tes:BW730_11745

7. Beta-cystathionase, EC 4.4.1.8
   (2R)-2-azaniumyl-4-{[(2R)-2-azaniumyl-2-carboxylatoethyl]sulfanyl}butanoate + H2O => Homocysteine + NH3 + Pyruvate  (cytosol)
   Genes: tez:BKM78_06195 or ppc:HMPREF9154_2862

8. 5-Methyltetrahydropteroyltriglutamate---Homocysteine S-Methyltransferase, EC 2.1.1.14
   5-Methyltetrahydropteroyltri-L-glutamate + Homocysteine => Tetrahydropteroyltri-L-glutamate + L-Methionine  (cytosol)
   Genes: soo:FBF35_04380

9. 2-keto-4-methylthiobutyrate transamination, EC 2.6.1.5, 2.6.1.57
   4-methylthio 2-oxobutyrate + L-Glutamate <=> 2-Oxoglutarate + L-Methionine  (cytosol)
   Genes: ppc:HMPREF9154_1944

10. Methionine Adenosyltransferase, EC 2.5.1.6
   H2O + ATP + L-Methionine => Phosphate + PPi + S-Adenosyl-L-methionine + H+  (cytosol)
   Genes: ppc:HMPREF9154_1618

11. DNA (cytosine-5-)-methyltransferase, EC 2.1.1.37
   DNA cytosine + S-Adenosyl-L-methionine <=> DNA 5-methylcytosine + S-Adenosyl-homocysteine + H+  (cytosol)
   Genes: nmd:NMBG2136_0292

12. ADENOSYLHOMOCYSTEINASE-RXN, EC 3.3.1.1
   H2O + S-Adenosyl-homocysteine <=> Homocysteine + Adenosine  (cytosol)
   Genes: ppc:HMPREF9154_0965 or soo:FBF35_00355

13. 5-Methyltetrahydrofolate:L-homocysteine S-methyltransferase, EC 2.1.1.13
   Homocysteine + 5-Methyltetrahydrofolate <=> L-Methionine + Tetrahydrofolate  (cytosol)
   Genes: ppc:HMPREF9154_1608

14. Acetyl-CoA:L-homoserine O-acetyltransferase, EC 2.3.1.31
   Acetyl-CoA + L-Homoserine => O-Acetyl-L-homoserine + CoA  (cytosol)
   Genes: pbas:SMSP2_01647 or ppc:HMPREF9154_1589

15. O-Acetyl-L-Homoserine Succinate-Lyase (Adding Cysteine), EC 2.5.1.48
   L-Cysteine + O-Acetyl-L-homoserine => Acetate + H+ + Cystathionine  (cytosol)
   Genes: tes:BW730_11745

16. L-Serine hydro-lyase (deaminating), EC 4.3.1.17
   L-Serine <=> Dehydroalanine + H2O  (cytosol)
   Genes: ppc:HMPREF9154_1779

17. 3-Mercaptolactate:NAD+ oxidoreductase, EC 1.1.1.27
   3-Mercaptolactate + NAD <=> Mercaptopyruvate + NADH + H+  (cytosol)
   Genes: ppc:HMPREF9154_0569

18. Serine Acetyltransferase, EC 2.3.1.30
   Acetyl-CoA + L-Serine <=> CoA + O-Acetyl-L-serine  (cytosol)
   Genes: ppc:HMPREF9154_0931

19. Cysteine Synthase, EC 2.5.1.47, 2.5.1.65
   H2S + O-Acetyl-L-serine => Acetate + L-Cysteine  (cytosol)
   Genes: ppc:HMPREF9154_2131

20. L-Cysteine Hydrogen-Sulfide-Lyase (Deaminating; Pyruvate-Forming), EC 4.1.99.1, 4.4.1.1, 4.4.1.28
   L-Cysteine + H2O => H2S + NH3 + Pyruvate + H+  (cytosol)
   Genes: tez:BKM78_06195 or ppc:HMPREF9154_2862

21. Putrescine Aminopropyltransferase, EC 2.5.1.16
   S-Adenosylmethioninamine + Putrescine <=> 5-Methylthioadenosine + Spermidine + H+  (cytosol)
   Genes: tpx:Turpa_0545

22. S-Adenosylmethioninamine:Spermidine 3-Aminopropyltransferase, EC 2.5.1.16, 2.5.1.22
   Spermine + H+ + 5-Methylthioadenosine <=> Spermidine + S-Adenosylmethioninamine  (cytosol)
   Genes: tpx:Turpa_0545

Subsystem: Cysteine and methionine metabolism